Organism: Actinotignum schaalii FB123-CNA-2. Proteins placed by automatic annotation (unreviewed entries).

Member: phosphatidylglycerol--prolipoprotein diacylglyceryl transferase (EC 2.5.1.145). Genes: lgt (HMPREF9237_01125, S2W1Q2)
  L-cysteinyl-[prolipoprotein] + a 1,2-diacyl-sn-glycero-3-phospho-(1'-sn-glycerol) = an S-1,2-diacyl-sn-glyceryl-L-cysteinyl-[prolipoprotein] + sn-glycerol 1-phosphate + H(+) [RHEA:56712]

Pathway: lipoprotein biosynthesis (diacylglyceryl transfer) (protein modification) in Actinotignum schaalii FB123-CNA-2.
